Organism: Brachypodium distachyon
Source: MapMan bin assignment (PLAZA 5.0)

Genes assigned to this bin (13):
- LOC100822506 (amino acid transporter AVT1I)
- LOC100823848 (amino acid transporter AVT1B)
- LOC100824702 (amino acid transporter AVT6B)
- LOC100826436 (amino acid transporter AVT1I)
- LOC100826972 (amino acid transporter AVT6A)
- LOC100829076 (amino acid transporter AVT6A)
- LOC100834084 (amino acid transporter AVT6E)
- LOC100834390 (amino acid transporter AVT1I)
- LOC100836206 (amino acid transporter AVT1C)
- LOC100840415 (amino acid transporter AVT6C)
- LOC100843851 (amino acid transporter AVT6A)
- LOC100845305 (amino acid transporter AVT1C)
- LOC100845904 (amino acid transporter AVT1A)

MapMan bin: Solute transport > carrier-mediated transport > APC superfamily > AAAP family > solute transporter (AAAP)
Identifier: 24.2.3.4.7
Parent bin: Solute transport > carrier-mediated transport > APC superfamily > AAAP family
